Organism: Brassica rapa
Source: MapMan bin assignment (PLAZA 5.0)

Subgroup 1 (34):
BraA01t00751Z, BraA01t01466Z, BraA01t03026Z, BraA02t05592Z, BraA02t09124Z, BraA03t14554Z, BraA03t15000Z, BraA04t16716Z, BraA04t18111Z, BraA05t20115Z, BraA06t24650Z, BraA06t24711Z, BraA06t25051Z, BraA06t25084Z, BraA06t25811Z, BraA06t27597Z, BraA07t29347Z, BraA07t29598Z, BraA07t30419Z, BraA07t30921Z, BraA07t31834Z, BraA08t34407Z, BraA08t34901Z, BraA08t34928Z, BraA09t35939Z,
BraA09t36402Z, BraA09t37534Z, BraA09t38062Z, BraA09t38108Z, BraA09t38109Z, BraA09t38112Z, BraA09t39137Z, BraA10t43845Z, BraA10t44006Z

Subgroup 2 (120):
BraA01t00619Z, BraA01t00621Z, BraA01t00623Z, BraA01t00809Z, BraA01t00831Z, BraA01t01293Z, BraA01t01650Z, BraA01t02728Z, BraA01t03193Z, BraA01t03310Z, BraA01t03542Z, BraA01t03630Z, BraA01t03711Z, BraA01t04478Z, BraA02t05424Z, BraA02t05740Z, BraA02t05898Z, BraA02t05899Z, BraA02t05984Z, BraA02t07234Z, BraA02t07486Z, BraA02t07773Z, BraA02t08313Z, BraA02t08871Z, BraA02t08937Z,
BraA02t09247Z, BraA03t11041Z, BraA03t11147Z, BraA03t11459Z, BraA03t11908Z, BraA03t11929Z, BraA03t12174Z, BraA03t12175Z, BraA03t12849Z, BraA03t13149Z, BraA03t13150Z, BraA03t13204Z, BraA03t13252Z, BraA03t13751Z, BraA03t14758Z, BraA03t15128Z, BraA03t15130Z, BraA03t15133Z, BraA03t15231Z, BraA03t15364Z, BraA03t15405Z, BraA04t17499Z, BraA04t17500Z, BraA04t17501Z, BraA04t17502Z,
BraA04t17871Z, BraA04t17932Z, BraA04t17946Z, BraA04t17955Z, BraA04t17973Z, BraA04t18175Z, BraA04t18506Z, BraA04t18691Z, BraA04t18782Z, BraA05t19601Z, BraA05t19630Z, BraA05t19631Z, BraA05t19632Z, BraA05t20129Z, BraA05t20306Z, BraA05t20317Z, BraA05t20932Z, BraA05t20971Z, BraA05t21162Z, BraA05t21901Z, BraA05t21903Z, BraA05t22018Z, BraA05t22094Z, BraA05t22275Z, BraA05t22332Z,
BraA05t22397Z, BraA05t22613Z, BraA06t23543Z, BraA06t23567Z, BraA06t24067Z, BraA06t24424Z, BraA06t24814Z, BraA06t26539Z, BraA07t29013Z, BraA07t29077Z, BraA07t29840Z, BraA07t31971Z, BraA08t32420Z, BraA08t32421Z, BraA08t32899Z, BraA08t33812Z, BraA08t33816Z, BraA08t35300Z, BraA09t36259Z, BraA09t36823Z, BraA09t37387Z, BraA09t37671Z, BraA09t38245Z, BraA09t38969Z, BraA09t39315Z,
BraA09t39316Z, BraA09t39317Z, BraA09t39318Z, BraA09t39319Z, BraA09t39320Z, BraA09t39321Z, BraA09t39322Z, BraA09t39844Z, BraA09t40098Z, BraA09t41009Z, BraA09t41010Z, BraA09t41014Z, BraA09t42065Z, BraA09t42067Z, BraA10t42685Z, BraA10t42727Z, BraA10t43372Z, BraA10t43811Z, BraA10t43812Z, BraA10t44204Z

Subgroup 3 (31):
BraA09t35777Z, BraA05t20883Z, BraA03t11792Z, BraA09t40818Z, BraA04t15797Z, BraA06t24044Z, BraA05t20907Z, BraA03t10782Z, BraA08t34652Z, BraA07t30226Z, BraA03t09625Z, BraA09t39460Z, BraA06t27170Z, BraA05t19929Z, BraA09t41671Z, BraA06t23520Z, BraA04t18927Z, BraA04t18257Z, BraA06t23475Z, BraA08t32314Z, BraA01t04177Z, BraA02t06600Z, BraA08t35669Z, BraA05t22570Z, BraA06t23499Z,
BraA10t45061Z, BraA02t07437Z, BraA05t19096Z, BraA06t23498Z, BraA02t08425Z, BraA10t42366Z

Subgroup 4 (5):
BraA01t01229Z, BraA03t10981Z, BraA03t15156Z, BraA04t17847Z, BraA05t20426Z

Subgroup 5 (4):
BraA09t39289Z, BraA06t27094Z, BraA02t08485Z, BraA03t13518Z

MapMan bin: RNA biosynthesis > transcriptional regulation > B3  transcription factor superfamily
Identifier: 15.5.5
Parent bin: RNA biosynthesis > transcriptional regulation
Child terms with annotated genes: RNA biosynthesis > transcriptional regulation > B3  transcription factor superfamily > transcription factor (ARF) (34); RNA biosynthesis > transcriptional regulation > B3  transcription factor superfamily > transcription factor (REM) (120); RNA biosynthesis > transcriptional regulation > B3  transcription factor superfamily > transcription factor (RAV/NGATHA) (31); RNA biosynthesis > transcriptional regulation > B3  transcription factor superfamily > transcription factor (LAV-VAL) (5); RNA biosynthesis > transcriptional regulation > B3  transcription factor superfamily > transcription factor (LAV-ABI3) (4)
